AGORA2 Fusobacterium necrophorum subsp funduliforme Fnf 1007: NAD metabolism
Organism: Fusobacterium necrophorum subsp funduliforme Fnf 1007
18 reactions and 21 genes.

1. L-aspartate oxidase (ASPO1), EC 1.4.3.16
   L-aspartate + H2O + O2 => Hydrogen peroxide + Ammonium + Oxaloacetate  (cytosol)
   Genes: WP_005964714.1 or HMPREF1127_RS10355

2. L-aspartate oxidase (ASPO5), EC 1.4.3.16
   L-aspartate + Fumarate => H+ + Iminoaspartate + Succinate  (cytosol)

3. quinolinate synthase (QULNS), EC 4.1.99.-
   Dihydroxyacetone phosphate + Iminoaspartate => 2 H2O + phosphate + quinolinate(2-)  (cytosol)
   Genes: 1161424.3.2085.peg

4. Nicotinate-Nucleotide Diphosphorylase (Carboxylating) (NNDPR), EC 2.4.2.19
   2 H+ + 5-Phospho-alpha-D-ribose 1-diphosphate + quinolinate(2-) => CO2 + Nicotinate D-ribonucleotide + Diphosphate  (cytosol)
   Genes: 1161424.3.2083.peg

5. Nicotinate-Nucleotide Adenylyltransferase (NNATr), EC 2.7.7.1, 2.7.7.18
   ATP + H+ + Nicotinate D-ribonucleotide => Deamino-NAD+ + Diphosphate  (cytosol)
   Genes: 1161424.3.1431_4.peg

6. NAD synthase (nh3) (NADS1), EC 6.3.1.5, 6.3.5.1
   ATP + Deamino-NAD+ + Ammonium => AMP + H+ + NAD+ + Diphosphate  (cytosol)
   Genes: 1161424.3.108.peg

7. NAD Synthase (Glutamine-Hydrolysing) (NADS2), EC 6.3.5.1
   ATP + Deamino-NAD+ + L-glutamine + H2O => AMP + L-glutamate + H+ + NAD+ + Diphosphate  (cytosol)
   Genes: WP_005962646.1

8. Nicotinate-nucleotide dimethylbenzimidazole phosphoribosyltransferase (NNDMBRT), EC 2.4.2.21
   5,6-Dimethylbenzimidazole + Nicotinate D-ribonucleotide => N1-(5-Phospho-alpha-D-ribosyl)-5,6-dimethylbenzimidazole + H+ + Nicotinate  (cytosol)
   Genes: WP_005962878.1 or HMPREF1127_RS06160

9. NAPRTase (NAPRT), EC 2.4.2.11
   H+ + Nicotinate + 5-Phospho-alpha-D-ribose 1-diphosphate => Nicotinate D-ribonucleotide + Diphosphate  (cytosol)
   Genes: HMPREF1127_RS05180 or WP_005961458.1

10. nucleotide phosphatase (NP1_r), EC 2.4.2.1
   H+ + Nicotinate + alpha-D-Ribose 1-phosphate <=> Nicotinate D-ribonucleoside + phosphate  (cytosol)
   Genes: (HMPREF1127_RS00405 or HMPREF1127_RS00620) or (WP_005955822.1 or WP_005960239.1)

11. L-aspartate oxidase (ASPO6), EC 1.4.3.16
   L-aspartate + O2 => Hydrogen peroxide + H+ + Iminoaspartate  (cytosol)
   Genes: 1161424.3.2084.peg

12. NAD Kinase (NADK), EC 2.7.1.23
   ATP + NAD+ => ADP + H+ + NADP+  (cytosol)
   Genes: HMPREF1127_RS08145

13. NAD kinase (dTTP) (NADK2), EC 2.7.1.23
   dTTP + NAD+ => dTDP + H+ + NADP+  (cytosol)
   Genes: HMPREF1127_RS08145

14. nicotinamide-nucleotide adenylyltransferase (NMNAT), EC 2.7.7.1, 2.7.7.18
   ATP + H+ + NMN => NAD+ + Diphosphate  (cytosol)
   Genes: HMPREF1127_RS07105

15. NMN phosphatase (NMNPH), EC 3.1.3.2
   ADP + H+ + NMN => ATP + N-Ribosylnicotinamide  (cytosol)
   Genes: HMPREF1127_RS02610

16. Purine-Nucleoside Phosphorylase (PNP), EC 2.4.2.-, 2.4.2.1
   phosphate + N-Ribosylnicotinamide <=> H+ + Nicotinamide + alpha-D-Ribose 1-phosphate  (cytosol)
   Genes: (HMPREF1127_RS00405 or HMPREF1127_RS00620) or (WP_005960239.1 or WP_005955822.1)

17. nicotinamidase (NNAM), EC 3.5.1.19
   H2O + Nicotinamide => Nicotinate + Ammonium  (cytosol)
   Genes: HMPREF1127_RS05860

18. NADH peroxidase (NPR)
   Hydrogen peroxide + H+ + NADH => 2 H2O + NAD+  (cytosol)
   Genes: HMPREF1127_RS08000 or HMPREF1127_RS08000

Genes: WP_005964714.1, HMPREF1127_RS10355, 1161424.3.2084.peg, HMPREF1127_RS08145, 1161424.3.108.peg, WP_005962646.1, HMPREF1127_RS05180, WP_005961458.1, HMPREF1127_RS07105, HMPREF1127_RS02610, HMPREF1127_RS05860, 1161424.3.1431_4.peg, WP_005962878.1, HMPREF1127_RS06160, 1161424.3.2083.peg, HMPREF1127_RS00405, HMPREF1127_RS00620, WP_005955822.1, WP_005960239.1, HMPREF1127_RS08000, 1161424.3.2085.peg